Purine metabolism - Acidaminococcus intestini
KEGG pathway ain00230
Organism: Acidaminococcus intestini (Prokaryotes > Bacteria > other Bacillota > Acidaminococcus)
Derived from the reference map by orthology, which does not show that the pathway is active here.
Class: Metabolism > Nucleotide metabolism

De novo purine biosynthesis, PRPP + glutamine => IMP (module M00048, partly present):
1) 5-Phospho-alpha-D-ribose 1-diphosphate + L-Glutamine => 5-Phosphoribosylamine. 5-Phosphoribosylamine + Diphosphate + L-Glutamate <=> L-Glutamine + 5-Phospho-alpha-D-ribose 1-diphosphate + H2O (R01072, EC 2.4.2.14). Catalysed by amidophosphoribosyltransferase: purF (Acin_1070).
2) 5-Phosphoribosylamine => 5'-Phosphoribosylglycinamide. ATP + 5-Phosphoribosylamine + Glycine <=> ADP + Orthophosphate + 5'-Phosphoribosylglycinamide (R04144, EC 6.3.4.13). Catalysed by phosphoribosylamine---glycine ligase: purD (Acin_1074).
3) 5'-Phosphoribosylglycinamide => 5'-Phosphoribosyl-N-formylglycinamide. 10-Formyltetrahydrofolate + 5'-Phosphoribosylglycinamide <=> Tetrahydrofolate + 5'-Phosphoribosyl-N-formylglycinamide (R04325, EC 2.1.2.2). Catalysed by phosphoribosylglycinamide formyltransferase 1: purN (Acin_1072).
4) 5'-Phosphoribosyl-N-formylglycinamide => 2-(Formamido)-N1-(5'-phosphoribosyl)acetamidine. ATP + 5'-Phosphoribosyl-N-formylglycinamide + L-Glutamine + H2O <=> ADP + Orthophosphate + 2-(Formamido)-N1-(5'-phosphoribosyl)acetamidine + L-Glutamate (R04463, EC 6.3.5.3). Catalysed by phosphoribosylformylglycinamidine synthase: purL (Acin_1187).
5) 2-(Formamido)-N1-(5'-phosphoribosyl)acetamidine => Aminoimidazole ribotide. ATP + 2-(Formamido)-N1-(5'-phosphoribosyl)acetamidine <=> ADP + Orthophosphate + Aminoimidazole ribotide (R04208, EC 6.3.3.1). Catalysed by phosphoribosylformylglycinamidine cyclo-ligase: purM (Acin_1071).
6) Aminoimidazole ribotide => 5-Carboxyamino-1-(5-phospho-D-ribosyl)imidazole. Reaction R07404. No gene is listed for this step.
7) 5-Carboxyamino-1-(5-phospho-D-ribosyl)imidazole <=> 1-(5-Phospho-D-ribosyl)-5-amino-4-imidazolecarboxylate (R07405, EC 5.4.99.18). Catalysed by 5-(carboxyamino)imidazole ribonucleotide mutase: purE (Acin_1069).
8) 1-(5-Phospho-D-ribosyl)-5-amino-4-imidazolecarboxylate <=> 1-(5'-Phosphoribosyl)-5-amino-4-(N-succinocarboxamide)-imidazole. ATP + 1-(5-Phospho-D-ribosyl)-5-amino-4-imidazolecarboxylate + L-Aspartate <=> ADP + Orthophosphate + 1-(5'-Phosphoribosyl)-5-amino-4-(N-succinocarboxamide)-imidazole (R04591, EC 6.3.2.6). Catalysed by phosphoribosylaminoimidazole-succinocarboxamide synthase: purC (Acin_0705).
9) 1-(5'-Phosphoribosyl)-5-amino-4-(N-succinocarboxamide)-imidazole <=> 1-(5'-Phosphoribosyl)-5-amino-4-imidazolecarboxamide. 1-(5'-Phosphoribosyl)-5-amino-4-(N-succinocarboxamide)-imidazole <=> Fumarate + 1-(5'-Phosphoribosyl)-5-amino-4-imidazolecarboxamide (R04559, EC 4.3.2.2). Catalysed by adenylosuccinate lyase: purB (Acin_2411).
10) 1-(5'-Phosphoribosyl)-5-amino-4-imidazolecarboxamide => 1-(5'-Phosphoribosyl)-5-formamido-4-imidazolecarboxamide. 10-Formyltetrahydrofolate + 1-(5'-Phosphoribosyl)-5-amino-4-imidazolecarboxamide <=> Tetrahydrofolate + 1-(5'-Phosphoribosyl)-5-formamido-4-imidazolecarboxamide (R04560, EC 2.1.2.3). Catalysed by phosphoribosylaminoimidazolecarboxamide formyltransferase / IMP cyclohydrolase: Acin_0928.
11) 1-(5'-Phosphoribosyl)-5-formamido-4-imidazolecarboxamide <=> IMP. IMP + H2O <=> 1-(5'-Phosphoribosyl)-5-formamido-4-imidazolecarboxamide (R01127, EC 3.5.4.10). Catalysed by phosphoribosylaminoimidazolecarboxamide formyltransferase / IMP cyclohydrolase: Acin_0928.

Guanine ribonucleotide biosynthesis, IMP => GDP,GTP (module M00050, partly present):
1) IMP => Xanthosine 5'-phosphate. IMP + NAD+ + H2O <=> Xanthosine 5'-phosphate + NADH + H+ (R01130, EC 1.1.1.205). Catalysed by IMP dehydrogenase: guaB (Acin_1075).
2) Xanthosine 5'-phosphate => GMP. ATP + Xanthosine 5'-phosphate + Ammonia <=> AMP + Diphosphate + GMP (R01230, EC 6.3.5.2). Catalysed by GMP synthase (glutamine-hydrolysing): guaA (Acin_1449). Alternatively: ATP + Xanthosine 5'-phosphate + L-Glutamine + H2O <=> AMP + Diphosphate + GMP + L-Glutamate (R01231, EC 6.3.5.2). Catalysed by GMP synthase (glutamine-hydrolysing): guaA.
3) GMP <=> GDP. ATP + GMP <=> ADP + GDP (R00332, EC 2.7.4.8). Catalysed by guanylate kinase: gmk (Acin_1506).
4) GDP <=> GTP. Reaction R00330. No gene is listed for this step.

Adenine ribonucleotide degradation, AMP => Urate (module M00958, partly present):
1) AMP => IMP. Reaction R00181. No gene is listed for this step.
2) IMP => Inosine. IMP + H2O <=> Inosine + Orthophosphate (R01126, EC 3.1.3.5). Catalysed by 5'-nucleotidase: Acin_1489.
3) From the substrate of step 1: AMP => Adenosine. AMP + H2O <=> Adenosine + Orthophosphate (R00183, EC 3.1.3.5). Catalysed by 5'-nucleotidase: Acin_1489.
4) Adenosine => Inosine. Adenosine + H2O <=> Inosine + Ammonia (R01560, EC 3.5.4.4). Catalysed by purine-nucleoside/S-methyl-5'-thioadenosine phosphorylase / adenosine deaminase: Acin_0853.
5) Inosine <=> Hypoxanthine. Inosine + Orthophosphate <=> Hypoxanthine + alpha-D-Ribose 1-phosphate (R01863, EC 2.4.2.1). Catalysed by purine-nucleoside/S-methyl-5'-thioadenosine phosphorylase / adenosine deaminase: Acin_0853.
6) Hypoxanthine => Xanthine. Reaction R01768 or R01769. No gene is listed for this step.
7) Xanthine => Urate. Reaction R02103 or R02107. No gene is listed for this step.

Adenine ribonucleotide biosynthesis, IMP => ADP,ATP (module M00049, partly present):
1) IMP => N6-(1,2-Dicarboxyethyl)-AMP. GTP + IMP + L-Aspartate <=> GDP + Orthophosphate + N6-(1,2-Dicarboxyethyl)-AMP (R01135, EC 6.3.4.4). Catalysed by adenylosuccinate synthase: purA (Acin_2410).
2) N6-(1,2-Dicarboxyethyl)-AMP => AMP. N6-(1,2-Dicarboxyethyl)-AMP <=> Fumarate + AMP (R01083, EC 4.3.2.2). Catalysed by adenylosuccinate lyase: purB.
3) AMP <=> ADP. ATP + AMP <=> 2 ADP (R00127, EC 2.7.4.3). Catalysed by adenylate kinase: adk (Acin_2317).
4) ADP <=> ATP. Reaction R00331. No gene is listed for this step.

Guanine ribonucleotide degradation, GMP => Urate (module M00959, partly present):
1) GMP => Guanosine. GMP + H2O <=> Guanosine + Orthophosphate (R01227, EC 3.1.3.5). Catalysed by 5'-nucleotidase: Acin_1489.
2) Guanosine <=> Guanine. Guanosine + Orthophosphate <=> Guanine + alpha-D-Ribose 1-phosphate (R02147, EC 2.4.2.1). Catalysed by purine-nucleoside/S-methyl-5'-thioadenosine phosphorylase / adenosine deaminase: Acin_0853.
3) Guanine => Xanthine. Reaction R01676. No gene is listed for this step.
4) Xanthine => Urate. Reaction R02103 or R02107. No gene is listed for this step.

Further reactions:
- D-Ribose 5-phosphate => 5-Phospho-alpha-D-ribose 1-diphosphate. ATP + D-Ribose 5-phosphate <=> AMP + 5-Phospho-alpha-D-ribose 1-diphosphate (R01049, EC 2.7.6.1). Catalysed by ribose-phosphate pyrophosphokinase: prsA (Acin_0541).
- Hypoxanthine => IMP. IMP + Diphosphate <=> Hypoxanthine + 5-Phospho-alpha-D-ribose 1-diphosphate (R01132, EC 2.4.2.8). Catalysed by hypoxanthine phosphoribosyltransferase: hpt (Acin_0790).
- dAMP <=> dADP. ATP + dAMP <=> ADP + dADP (R01547, EC 2.7.4.3). Catalysed by adenylate kinase: adk.
- dAMP <=> Deoxyadenosine. dAMP + H2O <=> Deoxyadenosine + Orthophosphate (R02088, EC 3.1.3.5). Catalysed by 5'-nucleotidase: Acin_1489.
- Adenosine <=> Adenine. Adenosine + Orthophosphate <=> Adenine + alpha-D-Ribose 1-phosphate (R01561, EC 2.4.2.1). Catalysed by purine-nucleoside/S-methyl-5'-thioadenosine phosphorylase / adenosine deaminase: Acin_0853.
- Xanthine => Xanthosine 5'-phosphate. Xanthosine 5'-phosphate + Diphosphate <=> Xanthine + 5-Phospho-alpha-D-ribose 1-diphosphate (R02142, EC 2.4.2.22, 2.4.2.8). Catalysed by hypoxanthine phosphoribosyltransferase: hpt; xanthine phosphoribosyltransferase: xpt (Acin_2461).
- Xanthosine 5'-phosphate => Xanthosine. Xanthosine 5'-phosphate + H2O <=> Xanthosine + Orthophosphate (R02719, EC 3.1.3.5). Catalysed by 5'-nucleotidase: Acin_1489.
- ADP => dADP. dADP + Thioredoxin disulfide + H2O <=> Thioredoxin + ADP (R02017, EC 1.17.4.1). Catalysed by ribonucleoside-diphosphate reductase alpha chain: nrdA (Acin_0064), nrdA (Acin_2064); ribonucleoside-diphosphate reductase beta chain: nrdB (Acin_2063).
- ATP => AMP. ATP + H2O <=> AMP + Diphosphate (R00087, EC 3.6.1.9). Catalysed by nucleoside triphosphate diphosphatase: mazG (Acin_0784).
- ATP => dATP. ATP + Formate <=> dATP + CO2 + H2O (R11634, EC 1.1.98.6). Catalysed by ribonucleoside-triphosphate reductase (formate): nrdD (Acin_0322).
- Guanine => GMP. GMP + Diphosphate <=> Guanine + 5-Phospho-alpha-D-ribose 1-diphosphate (R01229, EC 2.4.2.22, 2.4.2.8). Catalysed by hypoxanthine phosphoribosyltransferase: hpt; xanthine phosphoribosyltransferase: xpt.
- GDP => dGDP. dGDP + Thioredoxin disulfide + H2O <=> GDP + Thioredoxin (R02019, EC 1.17.4.1). Catalysed by ribonucleoside-diphosphate reductase alpha chain: nrdA; ribonucleoside-diphosphate reductase beta chain: nrdB.
- dGTP => dGMP. dGTP + H2O <=> dGMP + Diphosphate (R01855, EC 3.6.1.-). Catalysed by XTP/dITP diphosphohydrolase: Acin_1701.
- dGMP <=> Deoxyguanosine. dGMP + H2O <=> Deoxyguanosine + Orthophosphate (R01968, EC 3.1.3.5). Catalysed by 5'-nucleotidase: Acin_1489.
- dGMP <=> dGDP. ATP + dGMP <=> ADP + dGDP (R02090, EC 2.7.4.8). Catalysed by guanylate kinase: gmk.
- N6-Succino-2-amino-2'-deoxyadenylate => dZMP. N6-Succino-2-amino-2'-deoxyadenylate <=> dZMP + Fumarate (R12851, EC 4.3.2.2). Catalysed by adenylosuccinate lyase: purB.
- dZMP => dZDP. dZMP + ATP <=> dZDP + ADP (R12852, EC 2.7.4.8). Catalysed by guanylate kinase: gmk.
- GTP => GMP. GTP + H2O <=> GMP + Diphosphate (R00426, EC 3.6.1.9). Catalysed by nucleoside triphosphate diphosphatase: mazG.
- GTP => Guanosine 3'-diphosphate 5'-triphosphate. ATP + GTP <=> AMP + Guanosine 3'-diphosphate 5'-triphosphate (R00429, EC 2.7.6.5). Catalysed by GTP diphosphokinase / guanosine-3',5'-bis(diphosphate) 3'-diphosphatase: relA (Acin_0642); GTP pyrophosphokinase: Acin_1078.
- Guanosine 3'-diphosphate 5'-triphosphate <=> Guanosine 3',5'-bis(diphosphate). Guanosine 3'-diphosphate 5'-triphosphate + H2O <=> Guanosine 3',5'-bis(diphosphate) + Orthophosphate (R03409, EC 3.6.1.11, 3.6.1.40). Catalysed by exopolyphosphatase / guanosine-5'-triphosphate,3'-diphosphate pyrophosphatase: ppx (Acin_2244), ppx (Acin_2245).
- Guanosine 3',5'-bis(diphosphate) <=> GDP. Guanosine 3',5'-bis(diphosphate) + H2O <=> GDP + Diphosphate (R00336, EC 3.1.7.2). Catalysed by GTP diphosphokinase / guanosine-3',5'-bis(diphosphate) 3'-diphosphatase: relA.
- GTP => dGTP. GTP + Formate <=> dGTP + CO2 + H2O (R11633, EC 1.1.98.6). Catalysed by ribonucleoside-triphosphate reductase (formate): nrdD.
- ITP => IMP. ITP + H2O <=> IMP + Diphosphate (R00720, EC 3.6.1.66). Catalysed by XTP/dITP diphosphohydrolase: Acin_1701; nucleoside triphosphate diphosphatase: mazG.
- ADP-ribose => D-Ribose 5-phosphate. ADP-ribose + H2O <=> AMP + D-Ribose 5-phosphate (R01054, EC 3.6.1.13, 3.6.1.-). Catalysed by ADP-ribose diphosphatase: Acin_1112.
- alpha-D-Ribose 1-phosphate <=> D-Ribose 5-phosphate (R01057, EC 5.4.2.7). Catalysed by phosphopentomutase: deoB (Acin_0372).
- XTP => Xanthosine 5'-phosphate. XTP + H2O <=> Xanthosine 5'-phosphate + Diphosphate (R02720, EC 3.6.1.66). Catalysed by XTP/dITP diphosphohydrolase: Acin_1701.
- dITP => 2'-Deoxyinosine 5'-phosphate. dITP + H2O <=> 2'-Deoxyinosine 5'-phosphate + Diphosphate (R03531, EC 3.6.1.66). Catalysed by XTP/dITP diphosphohydrolase: Acin_1701.

Other genes on the map:
- Acin_2086: allantoate amidohydrolase [K06016; EC 3.5.1.6, 3.5.1.87]
- apt (Acin_2240): adenine phosphoribosyltransferase

Modules complete in this genome:
- PRPP biosynthesis, ribose-5P => PRPP (M00005)
